EMBL GEMs Rhodococcus pyridinivorans SB3094: 4 hydroxyphenylacetate catabolism
Organism: Rhodococcus pyridinivorans SB3094
6 reactions and 5 genes.
The model file names no subsystems; reactions are grouped by the subsystem or pathway that their identifiers have in BiGG, VMH, KEGG or MetaCyc, so a group may be only a fragment of its pathway.

1. 4 hydroxyphenylacetate 3 monooxygenase FADH2 (4HOXPACMOF), EC 1.14.14.9
   Flavin adenine dinucleotide reduced + O2 + 4-Hydroxyphenylacetate -> Flavin adenine dinucleotide oxidized + H2O + 3-4-Dihydroxyphenylacetate  (cytosol)
   Genes: Y013_RS13165

2. 3 4 dihydroxyphenylacetate 2 3 dioxygenase (DHPDO), EC 1.13.11.15
   O2 + 3-4-Dihydroxyphenylacetate -> H+ + 2-Hydroxy-5-carboxymethylmuconate-Semialdehyde  (cytosol)

3. 4 carboxy 2 hydroxymuconate 6 semialdehyde dehydrogenase (CMCMSAD), EC 1.2.1.60
   H2O + Nicotinamide adenine dinucleotide + 2-Hydroxy-5-carboxymethylmuconate-Semialdehyde -> 2 H+ + Nicotinamide adenine dinucleotide - reduced + 5-Carboxymethyl-2-hydroxymuconate  (cytosol)
   Genes: Y013_RS12160

4. 5 carboxymethyl 2 hydroxymuconate delta isomerase (CMHMI), EC 5.3.3.10
   5-Carboxymethyl-2-hydroxymuconate -> 5-Carboxy-2-oxohept-3-enedioate  (cytosol)

5. 5 carboxy 2 oxohept 3 enedioate decarboxylation (OPTCCL)
   H+ + 5-Carboxy-2-oxohept-3-enedioate -> CO2 + 2-Hydroxyhepta-2-4-dienedioate  (cytosol)
   Genes: Y013_RS06490

6. 4 hydroxyphenylacetate 3 monooxygenase nadh (HPA3MO), EC 1.14.14.9
   H+ + Nicotinamide adenine dinucleotide - reduced + O2 + 4-Hydroxyphenylacetate -> H2O + Nicotinamide adenine dinucleotide + 3-4-Dihydroxyphenylacetate  (cytosol)
   Genes: Y013_RS13165 or hsaB or (Y013_RS13165 and Y013_RS23330)